Organism: Salinibacterium xinjiangense. Proteins placed by automatic annotation (unreviewed entries).

Sub-pathway: FMN from riboflavin (ATP route)
Step 1 of 1: riboflavin kinase (EC 2.7.1.26); FAD synthase (EC 2.7.7.2). Genes: SAMN06296378_2187 (A0A2C8ZWL4)
  riboflavin + ATP = FMN + ADP + H(+) [RHEA:14357]
  FMN + ATP + H(+) = FAD + diphosphate [RHEA:17237]

Pathway: FMN biosynthesis (cofactor biosynthesis) in Salinibacterium xinjiangense.
